EMBL GEMs Streptomyces olivochromogenes DSM 40451: Histidine metabolism
Organism: Streptomyces olivochromogenes DSM 40451
16 reactions and 21 genes.
The model file names no subsystems; reactions are grouped by the subsystem or pathway that their identifiers have in BiGG, VMH, KEGG or MetaCyc, so a group may be only a fragment of its pathway.

- Allantoate + H2O <=> (-)-Ureidoglycolate + Urea in the cytosol. Allantoate amidinohydrolase  reversible (EC 3.5.3.4), encoded by WP_067376109.1 or WP_067384176.1.
- ATP + Alpha-D-Ribose 5-phosphate <=> AMP + H+ + 5-Phospho-alpha-D-ribose 1-diphosphate in the cytosol. Phosphoribosylpyrophosphate synthetase (EC 2.7.6.1), encoded by WP_054233019.1 or WP_067362587.1.
- ATP + 5-Phospho-alpha-D-ribose 1-diphosphate => Diphosphate + 1-(5-Phosphoribosyl)-ATP in the cytosol. ATP phosphoribosyltransferase (EC 2.4.2.17), encoded by WP_067366152.1.
- H2O + 1-(5-Phosphoribosyl)-ATP => H+ + Diphosphate + 1-(5-Phosphoribosyl)-AMP in the cytosol. Phosphoribosyl-ATP pyrophosphatase (EC 3.6.1.31), encoded by WP_054236279.1.
- H2O + 1-(5-Phosphoribosyl)-AMP => 1-(5-Phosphoribosyl)-5-[(5-phosphoribosylamino)methylideneamino]imidazole-4-carboxamide in the cytosol. Phosphoribosyl-AMP cyclohydrolase (EC 3.5.4.19), encoded by WP_067364798.1.
- 1-(5-Phosphoribosyl)-5-[(5-phosphoribosylamino)methylideneamino]imidazole-4-carboxamide <=> 5-[(5-phospho-1-deoxyribulos-1-ylamino)methylideneamino]-1-(5-phosphoribosyl)imidazole-4-carboxamide in the cytosol. 1-(5-phosphoribosyl)-5-[(5-phosphoribosylamino)methylideneamino)imidazole-4-carboxamide isomerase (EC 5.3.1.16), encoded by WP_067363806.1.
- L-Glutamine + 5-[(5-phospho-1-deoxyribulos-1-ylamino)methylideneamino]-1-(5-phosphoribosyl)imidazole-4-carboxamide => 5-Amino-1-(5-Phospho-D-ribosyl)imidazole-4-carboxamide + D-erythro-1-(Imidazol-4-yl)glycerol 3-phosphate + L-Glutamate + H+ in the cytosol. Imidazole-glycerol-3-phosphate synthase (EC 4.1.3.-), encoded by WP_067363813.1.
- D-erythro-1-(Imidazol-4-yl)glycerol 3-phosphate => H2O + 3-(Imidazol-4-yl)-2-oxopropyl phosphate in the cytosol. Imidazoleglycerol-phosphate dehydratase (EC 4.2.1.19), encoded by WP_054217455.1.
- L-Glutamate + 3-(Imidazol-4-yl)-2-oxopropyl phosphate => 2-Oxoglutarate + L-Histidinol phosphate in the cytosol. Histidinol-phosphate transaminase (EC 2.6.1.9), encoded by WP_067363800.1 or WP_067364858.1 or WP_067376807.1.
- H2O + L-Histidinol phosphate => L-Histidinol + Phosphate in the cytosol. Histidinol-phosphatase (EC 3.1.3.15), encoded by WP_067362391.1.
- H2O + L-Histidinol + 2 NAD+ => 3 H+ + L-Histidine + 2 NADH in the cytosol. Histidinol dehydrogenase (EC 1.1.1.23), encoded by WP_067363797.1 or WP_067373318.1.
- L-Histidine => Ammonium + Urocanate in the cytosol. Histidase r (EC 4.3.1.3), encoded by WP_067367990.1 or WP_067376119.1.
- H2O + Urocanate => 4-Imidazolone-5-propanoate in the cytosol. Urocanase (EC 4.2.1.49), encoded by WP_067376111.1.
- H2O + 4-Imidazolone-5-propanoate => H+ + N-Formimidoyl-L-glutamate in the cytosol. Imidazolonepropionase (EC 3.5.2.7), encoded by WP_067376105.1.
- 2 H+ + H2O + N-Formimidoyl-L-glutamate => Ammonia + N-Formyl-L-glutamate in the cytosol. FORGLUIH (EC 3.5.3.13), encoded by WP_096240112.1.
- H2O + N-Formyl-L-glutamate => Formate + L-Glutamate + 2 H+ in the cytosol. N-Formyl-L-glutamate amidohydrolase (EC 3.5.1.68), no gene assigned.